Protein lipoylation via endogenous pathway in Intrasporangium calvum DSM 43043

Class: Protein modification. Proteins placed by automatic annotation (unreviewed entries).

Sub-pathway: protein N(6)-(lipoyl)lysine from octanoyl-[acyl-carrier-protein]
Step 1 of 2: lipoyl(octanoyl) transferase (EC 2.3.1.181). Genes: lipB (Intca_2022, E6SCF4)
  octanoyl-[ACP] + L-lysyl-[protein] = N(6)-octanoyl-L-lysyl-[protein] + holo-[ACP] + H(+) [RHEA:17665]
Step 2 of 2: lipoyl synthase (EC 2.8.1.8). Genes: lipA (Intca_3591, E6S6P7), lipA (Intca_2025, E6SCF7)
  [[Fe-S] cluster scaffold protein carrying a second [4Fe-4S](2+) cluster] + N(6)-octanoyl-L-lysyl-[protein] + 2 oxidized [2Fe-2S]-[ferredoxin] + 2 S-adenosyl-L-methionine + 4 H(+) = [[Fe-S] cluster scaffold protein] + N(6)-[(R)-dihydrolipoyl]-L-lysyl-[protein] + 4 Fe(3+) + 2 hydrogen sulfide + 2 5'-deoxyadenosine + 2 L-methionine + 2 reduced [2Fe-2S]-[ferredoxin] [RHEA:16585]
